7,8-dihydroneopterin triphosphate biosynthesis in Massilia timonae CCUG 45783

Class: Cofactor biosynthesis. Proteins placed by automatic annotation (unreviewed entries).

Sub-pathway: 7,8-dihydroneopterin triphosphate from GTP
Step 1 of 1: GTP cyclohydrolase I (EC 3.5.4.16). Genes: folE (HMPREF9710_01047, K9DHY8)
  GTP + H2O = 7,8-dihydroneopterin 3'-triphosphate + formate + H(+) [RHEA:17473]
